L-lysine degradation via saccharopine pathway in Roseinatronobacter bogoriensis subsp. barguzinensis

Class: Amino-acid degradation. Proteins placed by automatic annotation (unreviewed entries).

Sub-pathway: glutaryl-CoA from L-lysine
Step 6 of 6: dihydrolipoyllysine-residue succinyltransferase (EC 2.3.1.61). Genes: BG454_09580 (A0A2K8KDP5)
  N(6)-[(R)-dihydrolipoyl]-L-lysyl-[protein] + succinyl-CoA = N(6)-[(R)-S(8)-succinyldihydrolipoyl]-L-lysyl-[protein] + CoA [RHEA:15213]
